One subsystem of EMBL GEMs Haloechinothrix alba DSM 45207, a genome-scale metabolic model of Haloechinothrix alba DSM 45207: 11 reactions and 13 genes.
The model file names no subsystems; reactions are grouped by the subsystem or pathway that their identifiers have in BiGG, VMH, KEGG or MetaCyc, so a group may be only a fragment of its pathway.

1. Beta-D-Glucose-6-phosphate NADP+ 1-oxoreductase, EC 1.1.1.49
   NADP+ + Beta D glucose 6 phosphate -> 6-phospho-D-glucono-1,5-lactone + H+ + NADPH  (cytosol)
   Genes: WP_089301885.1 or WP_089302714.1

2. Glucose 6-phosphate dehydrogenase, EC 1.1.1.49
   D-Glucose 6-phosphate + NADP+ <-> 6-phospho-D-glucono-1,5-lactone + H+ + NADPH  (cytosol)
   Genes: WP_089301885.1 or WP_089302714.1

3. 6-phosphogluconolactonase, EC 3.1.1.31
   6-phospho-D-glucono-1,5-lactone + H2O -> 6-Phospho-D-gluconate + H+  (cytosol)
   Genes: WP_089301095.1

4. 6-phosphogluconate dehydratase, EC 4.2.1.12
   6-Phospho-D-gluconate -> 2-Dehydro-3-deoxy-D-gluconate 6-phosphate + H2O  (cytosol)
   Genes: WP_089302713.1

5. 2-dehydro-3-deoxy-phosphogluconate aldolase, EC 4.1.2.55
   2-Dehydro-3-deoxy-D-gluconate 6-phosphate -> Glyceraldehyde 3-phosphate + Pyruvate  (cytosol)
   Genes: WP_089300963.1 or WP_089302781.1

6. Transaldolase, EC 2.2.1.2
   Glyceraldehyde 3-phosphate + Sedoheptulose 7-phosphate <-> D-Erythrose 4-phosphate + D-Fructose 6-phosphate  (cytosol)
   Genes: WP_089301092.1

7. Transketolase, EC 2.2.1.1
   D-Erythrose 4-phosphate + D-Xylulose 5-phosphate <-> D-Fructose 6-phosphate + Glyceraldehyde 3-phosphate  (cytosol)
   Genes: WP_089301091.1 or WP_089301608.1

8. Transketolase, EC 2.2.1.1
   Alpha-D-Ribose 5-phosphate + D-Xylulose 5-phosphate <-> Glyceraldehyde 3-phosphate + Sedoheptulose 7-phosphate  (cytosol)
   Genes: WP_089301091.1 or WP_089301608.1

9. Phosphogluconate dehydrogenase, EC 1.1.1.44
   6-Phospho-D-gluconate + NADP+ -> CO2 + NADPH + D-Ribulose 5-phosphate  (cytosol)
   Genes: WP_089299475.1 or WP_089302100.1

10. Ribulose 5-phosphate 3-epimerase, EC 5.1.3.1
   D-Ribulose 5-phosphate <-> D-Xylulose 5-phosphate  (cytosol)
   Genes: WP_089301113.1

11. Ribose-5-phosphate isomerase, EC 5.3.1.6
   Alpha-D-Ribose 5-phosphate <-> D-Ribulose 5-phosphate  (cytosol)
   Genes: WP_089301800.1

Genes: WP_089300963.1, WP_089302781.1, WP_089302713.1, WP_089301885.1, WP_089302714.1, WP_089299475.1, WP_089302100.1, WP_089301095.1, WP_089301113.1, WP_089301800.1, WP_089301092.1, WP_089301091.1, WP_089301608.1

Subsystem: Pentose phosphate pathway